Limnobacter_thiooxidans (zimmermann-kogadeeva-group/Practical_Metabolic_modelling): ATP-driven transport
Organism: Limnobacter thiooxidans
11 reactions and 8 genes.
The model file names no subsystems; reactions are grouped by the subsystem or pathway that their identifiers have in BiGG, VMH, KEGG or MetaCyc, so a group may be only a fragment of its pathway.

- L-Arginine [extracellular space] + ATP [cytosol] + H2O [cytosol] → ADP [cytosol] + L-Arginine [cytosol] + H+ [cytosol] + Phosphate [cytosol]. L-arginine transport via ABC system (EC 3.6.3.21), encoded by contig_1_848. Rhea 29879, 29880; MetaNetX MNXR95952.
- L-Asparagine [extracellular space] + ATP [cytosol] + H2O [cytosol] → ADP [cytosol] + L-Asparagine [cytosol] + H+ [cytosol] + Phosphate [cytosol]. L-asparagine transport via ABC system, encoded by contig_1_848. MetaNetX MNXR96065.
- ATP [cytosol] + Glycine [extracellular space] + H2O [cytosol] → ADP [cytosol] + Glycine [cytosol] + H+ [cytosol] + Phosphate [cytosol]. Glycine transport via ABC system, encoded by contig_1_848. MetaNetX MNXR100367.
- ATP [cytosol] + H2O [cytosol] + L-Lysine [extracellular space] → ADP [cytosol] + H+ [cytosol] + L-Lysine [cytosol] + Phosphate [cytosol]. L-lysine transport via ABC system (EC 3.6.3.21), encoded by contig_1_848. Rhea 29887, 29888; MetaNetX MNXR101265.
- ATP [cytosol] + H2O [cytosol] + Sodium [extracellular space] → ADP [cytosol] + H+ [cytosol] + Sodium [cytosol] + Phosphate [cytosol]. NAabc, encoded by contig_1_2497.
- ATP [cytosol] + H2O [cytosol] + L-Phenylalanine [extracellular space] → ADP [cytosol] + H+ [cytosol] + L-Phenylalanine [cytosol] + Phosphate [cytosol]. PHEabc, encoded by contig_1_848.
- ATP [cytosol] + H2O [cytosol] + Phosphonate [extracellular space] → ADP [cytosol] + H+ [cytosol] + Phosphate [cytosol] + Phosphonate [cytosol]. PPATabc, encoded by contig_1_106 or contig_1_107.
- ATP [cytosol] + H2O [cytosol] + L-Serine [extracellular space] → ADP [cytosol] + H+ [cytosol] + Phosphate [cytosol] + L-Serine [cytosol]. L-serine transport via ABC system, encoded by contig_1_848. MetaNetX MNXR104351.
- ATP [cytosol] + H2O [cytosol] + L-Threonine [extracellular space] → ADP [cytosol] + H+ [cytosol] + Phosphate [cytosol] + L-Threonine [cytosol]. L-threonine transport via ABC system, encoded by contig_1_848 or (contig_1_1460 and contig_1_1782 and contig_1_1784 and contig_1_1785). MetaNetX MNXR104849.
- ATP [cytosol] + H2O [cytosol] + L-Tryptophan [extracellular space] → ADP [cytosol] + H+ [cytosol] + Phosphate [cytosol] + L-Tryptophan [cytosol]. TRPabc, encoded by contig_1_848.
- ATP [cytosol] + H2O [cytosol] + L-Tyrosine [extracellular space] → ADP [cytosol] + H+ [cytosol] + Phosphate [cytosol] + L-Tyrosine [cytosol]. TYRabc, encoded by contig_1_848.

Genes: contig_1_848, contig_1_2497, contig_1_106, contig_1_107, contig_1_1460, contig_1_1782, contig_1_1784, contig_1_1785